Chondroitin sulfate biosynthesis in Takifugu rubripes

Class: Glycan metabolism. Proteins placed by automatic annotation (unreviewed entries).

Member: protein xylosyltransferase (EC 2.4.2.26). Genes: LOC101066747 (H2SBZ6), xylt2 (H2T5K4), xylt1 (H2U0K0)
  L-seryl-[protein] + UDP-alpha-D-xylose = 3-O-(beta-D-xylosyl)-L-seryl-[protein] + UDP + H(+) [RHEA:50192]
